Polypeptide chain elongation in Bifidobacterium margollesii

Class: Protein biosynthesis. Proteins placed by automatic annotation (unreviewed entries).

Other members. Genes: efp (Uis1B_1312, A0A2N5J9E3)
